Organism: Saccharomyces pastorianus. Proteins placed by automatic annotation (unreviewed entries).

Other members. Genes: MET8_1 (GRS66_000410, A0A6C1DMU5), MET8_2 (GRS66_006885, A0A6C1E505)

Pathway: siroheme biosynthesis (porphyrin-containing compound metabolism) in Saccharomyces pastorianus.
